Vitamin B6 metabolism - Streptomonospora nanhaiensis
KEGG pathway snah00750
Organism: Streptomonospora nanhaiensis (Prokaryotes > Bacteria > Actinomycetota > Streptomonospora)
Genes are placed on KEGG's reference pathway by orthology. The organism may not use every step.
Class: Metabolism > Metabolism of cofactors and vitamins

[Pyridoxal phosphate biosynthesis, erythrose-4P => pyridoxal-P (module M00124, partly present)]
1) D-Erythrose 4-phosphate <=> 4-Phospho-D-erythronate. Reaction R01825. No gene is listed for this step.
2) 4-Phospho-D-erythronate <=> 2-Oxo-3-hydroxy-4-phosphobutanoate. Reaction R04210. No gene is listed for this step.
3) 2-Oxo-3-hydroxy-4-phosphobutanoate <=> O-Phospho-4-hydroxy-L-threonine. O-Phospho-4-hydroxy-L-threonine + 2-Oxoglutarate <=> 2-Oxo-3-hydroxy-4-phosphobutanoate + L-Glutamate (R05085, EC 2.6.1.52). Catalysed by phosphoserine aminotransferase: serC (OUQ99_03385).
4) O-Phospho-4-hydroxy-L-threonine => 2-Amino-3-oxo-4-phosphonooxybutyrate. O-Phospho-4-hydroxy-L-threonine + NAD+ <=> 2-Amino-3-oxo-4-phosphonooxybutyrate + NADH + H+ (R05681, EC 1.1.1.262). Catalysed by 4-hydroxythreonine-4-phosphate dehydrogenase: OUQ99_21600.
5) 2-Amino-3-oxo-4-phosphonooxybutyrate => 3-Amino-2-oxopropyl phosphate. 2-Amino-3-oxo-4-phosphonooxybutyrate <=> 3-Amino-2-oxopropyl phosphate + CO2 (R07406, EC 1.1.1.262). Catalysed by 4-hydroxythreonine-4-phosphate dehydrogenase: OUQ99_21600.
6) 3-Amino-2-oxopropyl phosphate => Pyridoxine phosphate. Reaction R05838. No gene is listed for this step.
7) Pyridoxine phosphate => Pyridoxal phosphate. Pyridoxine phosphate + Oxygen <=> Hydrogen peroxide + Pyridoxal phosphate (R00278, EC 1.4.3.5). Catalysed by pyridoxamine 5'-phosphate oxidase: pdxH (OUQ99_03395), OUQ99_10255.

[Further reactions]
- D-Ribose 5-phosphate + D-Glyceraldehyde 3-phosphate + L-Glutamine => Pyridoxal phosphate. D-Ribose 5-phosphate + D-Glyceraldehyde 3-phosphate + L-Glutamine <=> Pyridoxal phosphate + L-Glutamate + 3 H2O + Orthophosphate (R10089, EC 4.3.3.6). Catalysed by pyridoxal 5'-phosphate synthase pdxS subunit: pdxS (OUQ99_23090); pyridoxal 5'-phosphate synthase pdxT subunit: pdxT (OUQ99_23085).
- O-Phospho-4-hydroxy-L-threonine => 4-Hydroxy-L-threonine. O-Phospho-4-hydroxy-L-threonine + H2O <=> 4-Hydroxy-L-threonine + Orthophosphate (R05086, EC 4.2.3.1). Catalysed by threonine synthase: thrC (OUQ99_03150), thrC (OUQ99_25670).
- Pyridoxine <=> Pyridoxal. Pyridoxine + NADP+ <=> Pyridoxal + NADPH + H+ (R01708, EC 1.1.1.65). Catalysed by pyridoxine 4-dehydrogenase: OUQ99_13960, OUQ99_14895.
- Pyridoxal => Pyridoxal phosphate. ATP + Pyridoxal <=> ADP + Pyridoxal phosphate (R00174, EC 2.7.1.35). Catalysed by pyridoxine kinase: thiD (OUQ99_28780).
- Pyridoxine <=> Pyridoxal. Pyridoxine + Oxygen <=> Pyridoxal + Hydrogen peroxide (R01711, EC 1.4.3.5). Catalysed by pyridoxamine 5'-phosphate oxidase: pdxH, OUQ99_10255.
- Pyridoxine => Pyridoxine phosphate. ATP + Pyridoxine <=> ADP + Pyridoxine phosphate (R01909, EC 2.7.1.35). Catalysed by pyridoxine kinase: thiD.
- Pyridoxamine phosphate => Pyridoxal phosphate. Pyridoxamine phosphate + H2O + Oxygen <=> Pyridoxal phosphate + Ammonia + Hydrogen peroxide (R00277, EC 1.4.3.5). Catalysed by pyridoxamine 5'-phosphate oxidase: pdxH, OUQ99_10255.
- Pyridoxamine <=> Pyridoxal. Pyridoxamine + H2O + Oxygen <=> Pyridoxal + Ammonia + Hydrogen peroxide (R01710, EC 1.4.3.5). Catalysed by pyridoxamine 5'-phosphate oxidase: pdxH, OUQ99_10255.
- Pyridoxamine => Pyridoxamine phosphate. ATP + Pyridoxamine <=> ADP + Pyridoxamine phosphate (R02493, EC 2.7.1.35). Catalysed by pyridoxine kinase: thiD.

[Compounds on the reference map, across all species]
Pyridoxal phosphate; L-Glutamine; D-Ribose 5-phosphate; D-Glyceraldehyde 3-phosphate; Succinate semialdehyde; Pyridoxal; Glycolaldehyde; D-Erythrose 4-phosphate; Pyridoxine; Pyridoxamine; Pyridoxine phosphate; Pyridoxamine phosphate; 4-Pyridoxate; 4-Pyridoxolactone; 2-(Acetamidomethylene)succinate; 3-Hydroxy-2-methylpyridine-5-carboxylate; 4-Phospho-D-erythronate; 2-(Hydroxymethyl)-4-oxobutanoate; 3-Hydroxy-2-methylpyridine-4,5-dicarboxylate; 2-(Hydroxymethyl)-3-(acetamidomethylene)succinate; 3-Hydroxy-4-hydroxymethyl-2-methylpyridine-5-carboxylate; 2-Methyl-3-hydroxy-5-formylpyridine-4-carboxylate; Isopyridoxal; 5-Pyridoxolactone; 2-Oxo-3-hydroxy-4-phosphobutanoate; O-Phospho-4-hydroxy-L-threonine; 4-Hydroxy-L-threonine; 2-Amino-3-oxo-4-phosphonooxybutyrate; 3-Amino-2-oxopropyl phosphate

[Modules complete in this genome]
- Pyridoxal phosphate biosynthesis, R5P + glyceraldehyde-3P + glutamine => pyridoxal-P (M00916)

[Related pathways]
- Glycolysis / Gluconeogenesis; Pentose phosphate pathway; Glyoxylate and dicarboxylate metabolism; Butanoate metabolism; Thiamine metabolism
